Nucleotide interconversion in Photobacterium phosphoreum
Subsystem of Photobacterium_phosphoreum_S19_bc15_testmultiplegenomes (TheMEMOLab/SalmonMicrobialGenomeAtlas_SMGA), a genome-scale metabolic model of Photobacterium phosphoreum. It holds 85 reactions and 59 genes.

1. 2,3-Cyclic UMP 3-nucleotidohydrolase
   2,3-cyclic UMP(1-) + H2O => 3-UMP(2-) + H+  (cytosol)
   Genes: Photobacterium_phosphoreum_S19_bc15__testmultiplegenomes.RAST.CDS.74 or Photobacterium_phosphoreum_S19_bc15__testmultiplegenomes.RAST.CDS.1308

2. 2,3-Cyclic CMP 3-nucleotidohydrolase
   2,3-Cyclic CMP + H2O => 3-cmp + H+  (cytosol)
   Genes: Photobacterium_phosphoreum_S19_bc15__testmultiplegenomes.RAST.CDS.1308 or Photobacterium_phosphoreum_S19_bc15__testmultiplegenomes.RAST.CDS.74

3. 2,3-Cyclic AMP 3-nucleotidohydrolase
   2,3-Cyclic AMP + H2O => 3-AMP(2-) + H+  (cytosol)
   Genes: Photobacterium_phosphoreum_S19_bc15__testmultiplegenomes.RAST.CDS.1308 or Photobacterium_phosphoreum_S19_bc15__testmultiplegenomes.RAST.CDS.74

4. 2,3-Cyclic GMP 3-nucleotidohydrolase
   2,3-Cyclic GMP + H2O => 3-GMP + H+  (cytosol)
   Genes: Photobacterium_phosphoreum_S19_bc15__testmultiplegenomes.RAST.CDS.1308 or Photobacterium_phosphoreum_S19_bc15__testmultiplegenomes.RAST.CDS.74

5. Adenylate Kinase, EC 2.7.4.3
   AMP + ATP <=> 2 ADP  (cytosol)
   Genes: Photobacterium_phosphoreum_S19_bc15__testmultiplegenomes.RAST.CDS.2517

6. adenylate kinase (Inorganic triphosphate), EC 2.7.4.3
   AMP + triphosphate(5-) <=> ADP + Diphosphate  (cytosol)
   Genes: Photobacterium_phosphoreum_S19_bc15__testmultiplegenomes.RAST.CDS.2517

7. Adenylate Cyclase, EC 4.6.1.1
   ATP => 3,5-cyclic AMP(1-) + Diphosphate  (cytosol)
   Genes: Photobacterium_phosphoreum_S19_bc15__testmultiplegenomes.RAST.CDS.259

8. 3, 5-Cyclic-Nucleotide Phosphodiesterase, EC 3.1.4.17, 3.1.4.53
   3,5-cyclic AMP(1-) + H2O => AMP + H+  (cytosol)
   Genes: Photobacterium_phosphoreum_S19_bc15__testmultiplegenomes.RAST.CDS.1194 or Photobacterium_phosphoreum_S19_bc15__testmultiplegenomes.RAST.CDS.3036

9. ADPribose Diphosphatase, EC 3.6.1.13
   ADPribose + H2O => AMP + 2 H+ + alpha-D-Ribose 5-phosphate  (cytosol)
   Genes: Photobacterium_phosphoreum_S19_bc15__testmultiplegenomes.RAST.CDS.3038 or Photobacterium_phosphoreum_S19_bc15__testmultiplegenomes.RAST.CDS.4119 or Photobacterium_phosphoreum_S19_bc15__testmultiplegenomes.RAST.CDS.2706

10. Ap4A hydrolase, EC 3.6.1.41
   P(1),P(4)-bis(5-adenosyl) tetraphosphate(4-) + H2O => 2 ADP + 2 H+  (cytosol)
   Genes: Photobacterium_phosphoreum_S19_bc15__testmultiplegenomes.RAST.CDS.43

11. 3, 5-Bisphosphate Nucleotidase, EC 3.1.3.7, 3.1.3.97
   H2O + adenosine 3,5-bismonophosphate(4-) => AMP + phosphate  (cytosol)
   Genes: Photobacterium_phosphoreum_S19_bc15__testmultiplegenomes.RAST.CDS.68 or Photobacterium_phosphoreum_S19_bc15__testmultiplegenomes.RAST.CDS.204 or Photobacterium_phosphoreum_S19_bc15__testmultiplegenomes.RAST.CDS.205

12. CMP nucleosidase, EC 3.2.2.10
   CMP + H2O => cytosine + alpha-D-Ribose 5-phosphate  (cytosol)
   Genes: Photobacterium_phosphoreum_S19_bc15__testmultiplegenomes.RAST.CDS.912

13. ATPcytidine 5-Phosphotransferase, EC 2.7.1.213, 2.7.1.48
   ATP + Cytidine => ADP + CMP + H+  (cytosol)
   Genes: Photobacterium_phosphoreum_S19_bc15__testmultiplegenomes.RAST.CDS.1319

14. cytidine kinase (GTP), EC 2.7.1.213, 2.7.1.48
   Cytidine + GTP => CMP + GDP + H+  (cytosol)
   Genes: Photobacterium_phosphoreum_S19_bc15__testmultiplegenomes.RAST.CDS.1319

15. Cytidylate Kinase (CMP), EC 2.7.4.14, 2.7.4.25
   ATP + CMP <=> ADP + CDP  (cytosol)
   Genes: Photobacterium_phosphoreum_S19_bc15__testmultiplegenomes.RAST.CDS.2349

16. Nucleoside-Diphosphate Kinase (ATP:CDP), EC 2.7.4.6
   ATP + CDP <=> ADP + CTP  (cytosol)
   Genes: Photobacterium_phosphoreum_S19_bc15__testmultiplegenomes.RAST.CDS.2771

17. dCTP deaminase, EC 3.5.4.13
   CTP + H2O + H+ => Ammonium + UTP  (cytosol)
   Genes: Photobacterium_phosphoreum_S19_bc15__testmultiplegenomes.RAST.CDS.1320

18. CTP Synthase (NH3), EC 6.3.4.2
   ATP + Ammonium + UTP => ADP + CTP + 2 H+ + phosphate  (cytosol)
   Genes: Photobacterium_phosphoreum_S19_bc15__testmultiplegenomes.RAST.CDS.839

19. Nucleoside triphosphate pyrophosphorylase (ctp), EC 3.6.1.65, 3.6.1.8, 3.6.1.9
   CTP + H2O => CMP + H+ + Diphosphate  (cytosol)
   Genes: Photobacterium_phosphoreum_S19_bc15__testmultiplegenomes.RAST.CDS.838

20. ribonucleoside-triphosphate reductase (CTP), EC 1.17.4.2
   CTP + Reduced thioredoxin => dCTP + H2O + Oxidized thioredoxin  (cytosol)
   Genes: Photobacterium_phosphoreum_S19_bc15__testmultiplegenomes.RAST.CDS.3825

21. dCTP deaminase, EC 3.5.4.13
   dCTP + H2O + H+ => dUTP + Ammonium  (cytosol)
   Genes: Photobacterium_phosphoreum_S19_bc15__testmultiplegenomes.RAST.CDS.1320

22. Nucleoside-Diphosphate Kinase (ATP:dUDP), EC 2.7.4.6
   ATP + dUDP <=> ADP + dUTP  (cytosol)
   Genes: Photobacterium_phosphoreum_S19_bc15__testmultiplegenomes.RAST.CDS.2771

23. Nucleoside-Diphosphate Kinase (ATP:dCDP), EC 2.7.4.6
   ATP + dCDP <=> ADP + dCTP  (cytosol)
   Genes: Photobacterium_phosphoreum_S19_bc15__testmultiplegenomes.RAST.CDS.2771

24. UTPcytidine 5-phosphotransferase
   Cytidine + UTP => CMP + H+ + UDP  (cytosol)
   Genes: Photobacterium_phosphoreum_S19_bc15__testmultiplegenomes.RAST.CDS.1319

25. Nucleoside-Diphosphate Kinase (ATP:UDP), EC 2.7.4.6
   ATP + UDP <=> ADP + UTP  (cytosol)
   Genes: Photobacterium_phosphoreum_S19_bc15__testmultiplegenomes.RAST.CDS.2771

26. Nucleoside triphosphate pyrophosphorylase (utp), EC 3.6.1.8, 3.6.1.9
   H2O + UTP => H+ + Diphosphate + UMP  (cytosol)
   Genes: Photobacterium_phosphoreum_S19_bc15__testmultiplegenomes.RAST.CDS.838

27. UMP Kinase, EC 2.7.4.14, 2.7.4.22, 2.7.4.4
   ATP + UMP <=> ADP + UDP  (cytosol)
   Genes: Photobacterium_phosphoreum_S19_bc15__testmultiplegenomes.RAST.CDS.930

28. ribonucleoside-triphosphate reductase (UTP), EC 1.17.4.2
   Reduced thioredoxin + UTP => dUTP + H2O + Oxidized thioredoxin  (cytosol)
   Genes: Photobacterium_phosphoreum_S19_bc15__testmultiplegenomes.RAST.CDS.3825

29. Ribonucleoside-Diphosphate Reductase (CDP), EC 1.17.4.1
   CDP + Reduced thioredoxin => dCDP + H2O + Oxidized thioredoxin  (cytosol)
   Genes: (Photobacterium_phosphoreum_S19_bc15__testmultiplegenomes.RAST.CDS.1875 and Photobacterium_phosphoreum_S19_bc15__testmultiplegenomes.RAST.CDS.1873 and Photobacterium_phosphoreum_S19_bc15__testmultiplegenomes.RAST.CDS.1874) or Photobacterium_phosphoreum_S19_bc15__testmultiplegenomes.RAST.CDS.2363 or Photobacterium_phosphoreum_S19_bc15__testmultiplegenomes.RAST.CDS.2362

30. Cytidylate Kinase (dCMP), EC 2.7.4.13, 2.7.4.14, 2.7.4.25
   ATP + dCMP <=> ADP + dCDP  (cytosol)
   Genes: Photobacterium_phosphoreum_S19_bc15__testmultiplegenomes.RAST.CDS.2349

31. ribonucleoside-diphosphate reductase (CDP) (glutaredoxin)
   CDP + glutaredoxin (reduced) => dCDP + glutaredoxin (oxidized) + H2O  (cytosol)
   Genes: Photobacterium_phosphoreum_S19_bc15__testmultiplegenomes.RAST.CDS.2318

32. Deoxyuridine Kinase (ATP:Deoxyuridine), EC 2.7.1.145, 2.7.1.21
   ATP + Deoxyuridine => ADP + dUMP + H+  (cytosol)
   Genes: Photobacterium_phosphoreum_S19_bc15__testmultiplegenomes.RAST.CDS.2457

33. Thymidylate Synthase, EC 2.1.1.45
   dUMP + 5,10-Methylenetetrahydrofolate => 7,8-Dihydrofolate + dTMP  (cytosol)
   Genes: Photobacterium_phosphoreum_S19_bc15__testmultiplegenomes.RAST.CDS.2933

34. DTMP Kinase, EC 2.7.4.12, 2.7.4.13, 2.7.4.9
   ATP + dTMP => ADP + dTDP  (cytosol)
   Genes: Photobacterium_phosphoreum_S19_bc15__testmultiplegenomes.RAST.CDS.1340

35. Nucleoside-Diphosphate Kinase (ATP:dTDP), EC 2.7.4.6
   ATP + dTDP <=> ADP + dTTP  (cytosol)
   Genes: Photobacterium_phosphoreum_S19_bc15__testmultiplegenomes.RAST.CDS.2771

36. Nucleoside triphosphate pyrophosphorylase (dttp), EC 3.6.1.19, 3.6.1.9
   dTTP + H2O => dTMP + H+ + Diphosphate  (cytosol)
   Genes: Photobacterium_phosphoreum_S19_bc15__testmultiplegenomes.RAST.CDS.838

37. ATP:dUMP Phosphotransferase
   ATP + dUMP <=> ADP + dUDP  (cytosol)
   Genes: Photobacterium_phosphoreum_S19_bc15__testmultiplegenomes.RAST.CDS.1340

38. Deoxyuridine Phosphorylase, EC 2.4.2.1, 2.4.2.2, 2.4.2.3
   Deoxyuridine + phosphate <=> 2-Deoxy-D-ribose 1-phosphate + uracil  (cytosol)
   Genes: Photobacterium_phosphoreum_S19_bc15__testmultiplegenomes.RAST.CDS.1138 or Photobacterium_phosphoreum_S19_bc15__testmultiplegenomes.RAST.CDS.2880 or Photobacterium_phosphoreum_S19_bc15__testmultiplegenomes.RAST.CDS.3364

39. Gp4G hydrolase
   P1,P4-Bis(5-guanosyl) tetraphosphate + H2O => 2 GDP + 2 H+  (cytosol)
   Genes: Photobacterium_phosphoreum_S19_bc15__testmultiplegenomes.RAST.CDS.43

40. guanosine-5-triphosphate,3-diphosphate diphosphatase, EC 3.6.1.11, 3.6.1.40
   Guanosine 3-diphosphate 5-triphosphate + H2O => H+ + phosphate + Guanosine 3,5-bis(diphosphate)  (cytosol)
   Genes: Photobacterium_phosphoreum_S19_bc15__testmultiplegenomes.RAST.CDS.396 or Photobacterium_phosphoreum_S19_bc15__testmultiplegenomes.RAST.CDS.397

41. guanosine-3,5-bis(diphosphate) 3-diphosphatase, EC 3.1.7.2
   H2O + Guanosine 3,5-bis(diphosphate) => GDP + Diphosphate  (cytosol)
   Genes: Photobacterium_phosphoreum_S19_bc15__testmultiplegenomes.RAST.CDS.483

42. Inosine hydrolase, EC 3.2.2.1, 3.2.2.2, 3.2.2.8
   H2O + Inosine => Hypoxanthine + D-ribose  (cytosol)
   Genes: Photobacterium_phosphoreum_S19_bc15__testmultiplegenomes.RAST.CDS.3940

43. Nucleoside-Diphosphate Kinase (ATP:GDP), EC 2.7.4.6
   ATP + GDP <=> ADP + GTP  (cytosol)
   Genes: Photobacterium_phosphoreum_S19_bc15__testmultiplegenomes.RAST.CDS.2771

44. Nucleoside-Diphosphate Kinase (ATP:DIDP), EC 2.7.4.6
   ATP + dIDP <=> ADP + dITP(4-)  (cytosol)
   Genes: Photobacterium_phosphoreum_S19_bc15__testmultiplegenomes.RAST.CDS.2771

45. Nucleoside Triphosphate Pyrophosphorylase (dITP), EC 3.6.1.-, 3.6.1.66
   dITP(4-) + H2O => 2-deoxyinosine 5-phosphate(2-) + H+ + Diphosphate  (cytosol)
   Genes: Photobacterium_phosphoreum_S19_bc15__testmultiplegenomes.RAST.CDS.765

46. 5-Nucleotidase (dAMP), EC 3.1.3.5, 3.1.3.89
   dAMP(2-) + H2O => 2-deoxyadenosine + phosphate  (cytosol)
   Genes: (Photobacterium_phosphoreum_S19_bc15__testmultiplegenomes.RAST.CDS.3311 or Photobacterium_phosphoreum_S19_bc15__testmultiplegenomes.RAST.CDS.4217 or Photobacterium_phosphoreum_S19_bc15__testmultiplegenomes.RAST.CDS.1025 or Photobacterium_phosphoreum_S19_bc15__testmultiplegenomes.RAST.CDS.1308) or Photobacterium_phosphoreum_S19_bc15__testmultiplegenomes.RAST.CDS.845 or (Photobacterium_phosphoreum_S19_bc15__testmultiplegenomes.RAST.CDS.397 or Photobacterium_phosphoreum_S19_bc15__testmultiplegenomes.RAST.CDS.845 or Photobacterium_phosphoreum_S19_bc15__testmultiplegenomes.RAST.CDS.2803)

47. Deoxyadenosine Deaminase, EC 3.5.4.4
   2-deoxyadenosine + H2O + H+ => Deoxyinosine + Ammonium  (cytosol)
   Genes: Photobacterium_phosphoreum_S19_bc15__testmultiplegenomes.RAST.CDS.232

48. 5-Nucleotidase (AMP), EC 3.1.3.5
   AMP + H2O => Adenosine + phosphate  (cytosol)
   Genes: Photobacterium_phosphoreum_S19_bc15__testmultiplegenomes.RAST.CDS.845 or (Photobacterium_phosphoreum_S19_bc15__testmultiplegenomes.RAST.CDS.1308 or Photobacterium_phosphoreum_S19_bc15__testmultiplegenomes.RAST.CDS.1025 or Photobacterium_phosphoreum_S19_bc15__testmultiplegenomes.RAST.CDS.4217 or Photobacterium_phosphoreum_S19_bc15__testmultiplegenomes.RAST.CDS.3311)

49. Purine-Nucleoside Phosphorylase (Adenosine), EC 2.4.2.1
   Adenosine + phosphate <=> Adenine + alpha-D-Ribose 1-phosphate  (cytosol)
   Genes: Photobacterium_phosphoreum_S19_bc15__testmultiplegenomes.RAST.CDS.1138 or Photobacterium_phosphoreum_S19_bc15__testmultiplegenomes.RAST.CDS.2880 or Photobacterium_phosphoreum_S19_bc15__testmultiplegenomes.RAST.CDS.3364

50. Purine-Nucleoside Phosphorylase (Xanthosine), EC 2.4.2.-, 2.4.2.1
   phosphate + xanthosine <=> alpha-D-Ribose 1-phosphate + Xanthine  (cytosol)
   Genes: Photobacterium_phosphoreum_S19_bc15__testmultiplegenomes.RAST.CDS.3364 or Photobacterium_phosphoreum_S19_bc15__testmultiplegenomes.RAST.CDS.2880 or Photobacterium_phosphoreum_S19_bc15__testmultiplegenomes.RAST.CDS.1138

51. nucleoside-triphosphatase (XTP), EC 3.6.1
   H2O + XTP => H+ + phosphate + XDP  (cytosol)
   Genes: Photobacterium_phosphoreum_S19_bc15__testmultiplegenomes.RAST.CDS.2868

52. nucleoside-triphosphatase (GTP), EC 3.6.1.15, 3.6.1.5, 3.6.5.1
   GTP + H2O => GDP + H+ + phosphate  (cytosol)
   Genes: Photobacterium_phosphoreum_S19_bc15__testmultiplegenomes.RAST.CDS.120

53. Nucleoside Triphosphate Pyrophosphorylase (XTP), EC 3.6.1.-, 3.6.1.66
   H2O + XTP => H+ + Diphosphate + Xanthosine 5-phosphate  (cytosol)
   Genes: Photobacterium_phosphoreum_S19_bc15__testmultiplegenomes.RAST.CDS.765

54. GMP Synthase, EC 6.3.5.2
   ATP + L-glutamine + H2O + Xanthosine 5-phosphate => AMP + L-glutamate + GMP + 2 H+ + Diphosphate  (cytosol)
   Genes: Photobacterium_phosphoreum_S19_bc15__testmultiplegenomes.RAST.CDS.2758 or Photobacterium_phosphoreum_S19_bc15__testmultiplegenomes.RAST.CDS.2758

55. Guanylate Kinase (GMP:ATP), EC 2.7.4.8
   ATP + GMP <=> ADP + GDP  (cytosol)
   Genes: Photobacterium_phosphoreum_S19_bc15__testmultiplegenomes.RAST.CDS.485

56. guanylate kinase (GMPdATP), EC 2.7.4.8
   dATP + GMP <=> dADP + GDP  (cytosol)
   Genes: Photobacterium_phosphoreum_S19_bc15__testmultiplegenomes.RAST.CDS.485

57. Nucleoside-Diphosphate Kinase (ATP:dADP), EC 2.7.4.6
   ATP + dADP <=> ADP + dATP  (cytosol)
   Genes: Photobacterium_phosphoreum_S19_bc15__testmultiplegenomes.RAST.CDS.2771

58. ATP:AMP Phosphotransferase Ec:2.7.4.11
   ATP + dAMP(2-) <=> ADP + dADP  (cytosol)
   Genes: Photobacterium_phosphoreum_S19_bc15__testmultiplegenomes.RAST.CDS.2517

59. GMP Reductase, EC 1.7.1.7
   GMP + 2 H+ + NADPH => IMP + NADP+ + Ammonium  (cytosol)
   Genes: Photobacterium_phosphoreum_S19_bc15__testmultiplegenomes.RAST.CDS.3708

60. Adenylosuccinate Synthase, EC 6.3.4.4
   L-aspartate + GTP + IMP => N6-(1,2-Dicarboxyethyl)-AMP + GDP + 2 H+ + phosphate  (cytosol)
   Genes: Photobacterium_phosphoreum_S19_bc15__testmultiplegenomes.RAST.CDS.108 or Photobacterium_phosphoreum_S19_bc15__testmultiplegenomes.RAST.CDS.3759

61. IMP Dehydrogenase, EC 1.1.1.205
   H2O + IMP + NAD+ => H+ + NADH + Xanthosine 5-phosphate  (cytosol)
   Genes: Photobacterium_phosphoreum_S19_bc15__testmultiplegenomes.RAST.CDS.2759

62. 5-Nucleotidase (XMP), EC 3.1.3.5
   H2O + Xanthosine 5-phosphate => phosphate + xanthosine  (cytosol)
   Genes: Photobacterium_phosphoreum_S19_bc15__testmultiplegenomes.RAST.CDS.845 or (Photobacterium_phosphoreum_S19_bc15__testmultiplegenomes.RAST.CDS.3311 or Photobacterium_phosphoreum_S19_bc15__testmultiplegenomes.RAST.CDS.4217 or Photobacterium_phosphoreum_S19_bc15__testmultiplegenomes.RAST.CDS.1025 or Photobacterium_phosphoreum_S19_bc15__testmultiplegenomes.RAST.CDS.1308) or (Photobacterium_phosphoreum_S19_bc15__testmultiplegenomes.RAST.CDS.397 or Photobacterium_phosphoreum_S19_bc15__testmultiplegenomes.RAST.CDS.845 or Photobacterium_phosphoreum_S19_bc15__testmultiplegenomes.RAST.CDS.2803)

63. Xanthosine hydrolase, EC 3.2.2.1
   H2O + xanthosine => D-ribose + Xanthine  (cytosol)
   Genes: Photobacterium_phosphoreum_S19_bc15__testmultiplegenomes.RAST.CDS.3940

64. 5-Nucleotidase (GMP), EC 3.1.3.5
   GMP + H2O => Guanosine + phosphate  (cytosol)
   Genes: Photobacterium_phosphoreum_S19_bc15__testmultiplegenomes.RAST.CDS.845 or (Photobacterium_phosphoreum_S19_bc15__testmultiplegenomes.RAST.CDS.3311 or Photobacterium_phosphoreum_S19_bc15__testmultiplegenomes.RAST.CDS.1308 or Photobacterium_phosphoreum_S19_bc15__testmultiplegenomes.RAST.CDS.1025 or Photobacterium_phosphoreum_S19_bc15__testmultiplegenomes.RAST.CDS.4217) or (Photobacterium_phosphoreum_S19_bc15__testmultiplegenomes.RAST.CDS.397 or Photobacterium_phosphoreum_S19_bc15__testmultiplegenomes.RAST.CDS.845 or Photobacterium_phosphoreum_S19_bc15__testmultiplegenomes.RAST.CDS.2803)

65. Guanosine ribohydrolase, EC 3.2.2.1, 3.2.2.8
   Guanosine + H2O => Guanine + D-ribose  (cytosol)
   Genes: Photobacterium_phosphoreum_S19_bc15__testmultiplegenomes.RAST.CDS.3940

66. guanosine kinase, EC 2.7.1.73
   ATP + Guanosine => ADP + GMP + H+  (cytosol)
   Genes: Photobacterium_phosphoreum_S19_bc15__testmultiplegenomes.RAST.CDS.2515 or Photobacterium_phosphoreum_S19_bc15__testmultiplegenomes.RAST.CDS.2002

67. Nucleoside triphosphate pyrophosphorylase (atp), EC 3.6.1.8, 3.6.1.9
   ATP + H2O => AMP + H+ + Diphosphate  (cytosol)
   Genes: Photobacterium_phosphoreum_S19_bc15__testmultiplegenomes.RAST.CDS.838

68. Ribonucleoside-Diphosphate Reductase (ADP), EC 1.17.4.1
   ADP + Reduced thioredoxin => dADP + H2O + Oxidized thioredoxin  (cytosol)
   Genes: (Photobacterium_phosphoreum_S19_bc15__testmultiplegenomes.RAST.CDS.1874 and Photobacterium_phosphoreum_S19_bc15__testmultiplegenomes.RAST.CDS.1873 and Photobacterium_phosphoreum_S19_bc15__testmultiplegenomes.RAST.CDS.1875) or Photobacterium_phosphoreum_S19_bc15__testmultiplegenomes.RAST.CDS.2363 or Photobacterium_phosphoreum_S19_bc15__testmultiplegenomes.RAST.CDS.2362

69. ribonucleoside-diphosphate reductase (ADP) (glutaredoxin)
   ADP + glutaredoxin (reduced) => dADP + glutaredoxin (oxidized) + H2O  (cytosol)
   Genes: Photobacterium_phosphoreum_S19_bc15__testmultiplegenomes.RAST.CDS.2318

70. Ribonucleoside-Diphosphate Reductase (GDP), EC 1.17.4.1
   GDP + Reduced thioredoxin => dGDP + H2O + Oxidized thioredoxin  (cytosol)
   Genes: (Photobacterium_phosphoreum_S19_bc15__testmultiplegenomes.RAST.CDS.1873 and Photobacterium_phosphoreum_S19_bc15__testmultiplegenomes.RAST.CDS.1874 and Photobacterium_phosphoreum_S19_bc15__testmultiplegenomes.RAST.CDS.1875) or Photobacterium_phosphoreum_S19_bc15__testmultiplegenomes.RAST.CDS.399 or Photobacterium_phosphoreum_S19_bc15__testmultiplegenomes.RAST.CDS.2363 or Photobacterium_phosphoreum_S19_bc15__testmultiplegenomes.RAST.CDS.2362

71. Deoxyguanylate Kinase (dGMP:ATP), EC 2.7.4.12, 2.7.4.13, 2.7.4.8
   ATP + dGMP <=> ADP + dGDP  (cytosol)
   Genes: Photobacterium_phosphoreum_S19_bc15__testmultiplegenomes.RAST.CDS.485

72. Nucleoside-Diphosphate Kinase (ATP:dGDP), EC 2.7.4.6
   ATP + dGDP <=> ADP + dGTP  (cytosol)
   Genes: Photobacterium_phosphoreum_S19_bc15__testmultiplegenomes.RAST.CDS.2771

73. Nucleoside triphosphate pyrophosphorylase (dgtp), EC 3.6.1.-, 3.6.1.19, 3.6.1.9
   dGTP + H2O => dGMP + H+ + Diphosphate  (cytosol)
   Genes: Photobacterium_phosphoreum_S19_bc15__testmultiplegenomes.RAST.CDS.838

74. 5-Nucleotidase (dGMP), EC 3.1.3.5, 3.1.3.89
   dGMP + H2O => Deoxyguanosine + phosphate  (cytosol)
   Genes: (Photobacterium_phosphoreum_S19_bc15__testmultiplegenomes.RAST.CDS.845 or Photobacterium_phosphoreum_S19_bc15__testmultiplegenomes.RAST.CDS.397 or Photobacterium_phosphoreum_S19_bc15__testmultiplegenomes.RAST.CDS.2803) or Photobacterium_phosphoreum_S19_bc15__testmultiplegenomes.RAST.CDS.845 or (Photobacterium_phosphoreum_S19_bc15__testmultiplegenomes.RAST.CDS.3311 or Photobacterium_phosphoreum_S19_bc15__testmultiplegenomes.RAST.CDS.4217 or Photobacterium_phosphoreum_S19_bc15__testmultiplegenomes.RAST.CDS.1025 or Photobacterium_phosphoreum_S19_bc15__testmultiplegenomes.RAST.CDS.1308)

75. Ribonucleoside-Diphosphate Reductase (UDP), EC 1.17.4.1
   Reduced thioredoxin + UDP => dUDP + H2O + Oxidized thioredoxin  (cytosol)
   Genes: (Photobacterium_phosphoreum_S19_bc15__testmultiplegenomes.RAST.CDS.1874 and Photobacterium_phosphoreum_S19_bc15__testmultiplegenomes.RAST.CDS.1873 and Photobacterium_phosphoreum_S19_bc15__testmultiplegenomes.RAST.CDS.1875) or Photobacterium_phosphoreum_S19_bc15__testmultiplegenomes.RAST.CDS.2363 or Photobacterium_phosphoreum_S19_bc15__testmultiplegenomes.RAST.CDS.2362

76. ribonucleoside-diphosphate reductase (UDP) (glutaredoxin)
   glutaredoxin (reduced) + UDP => dUDP + glutaredoxin (oxidized) + H2O  (cytosol)
   Genes: Photobacterium_phosphoreum_S19_bc15__testmultiplegenomes.RAST.CDS.2318

77. ribonucleoside-triphosphate reductase (ATP), EC 1.17.4.2
   ATP + Reduced thioredoxin => dATP + H2O + Oxidized thioredoxin  (cytosol)
   Genes: Photobacterium_phosphoreum_S19_bc15__testmultiplegenomes.RAST.CDS.3825

78. ribonucleoside-triphosphate reductase (GTP), EC 1.17.4.2
   GTP + Reduced thioredoxin => dGTP + H2O + Oxidized thioredoxin  (cytosol)
   Genes: Photobacterium_phosphoreum_S19_bc15__testmultiplegenomes.RAST.CDS.3825

79. Sulfate Adenylyltransferase, EC 2.7.7.4
   ATP + H+ + sulfate => 5-adenylyl sulfate(2-) + Diphosphate  (cytosol)
   Genes: Photobacterium_phosphoreum_S19_bc15__testmultiplegenomes.RAST.CDS.72 or Photobacterium_phosphoreum_S19_bc15__testmultiplegenomes.RAST.CDS.71

80. Adenylyl-Sulfate Kinase, EC 2.7.1.25
   5-adenylyl sulfate(2-) + ATP => ADP + H+ + Phosphoadenosine phosphosulfate  (cytosol)
   Genes: Photobacterium_phosphoreum_S19_bc15__testmultiplegenomes.RAST.CDS.69

81. Thymidine Kinase (ATP:Thymidine), EC 2.7.1.145, 2.7.1.21
   ATP + Thymidine => ADP + dTMP + H+  (cytosol)
   Genes: Photobacterium_phosphoreum_S19_bc15__testmultiplegenomes.RAST.CDS.2457

82. ITPcytidine 5-phosphotransferase
   Cytidine + ITP(3-) => CMP + H+ + IDP(3-)  (cytosol)
   Genes: Photobacterium_phosphoreum_S19_bc15__testmultiplegenomes.RAST.CDS.1319

83. Nucleoside-Diphosphate Kinase (ATP:IDP), EC 2.7.4.6
   ATP + IDP(3-) <=> ADP + ITP(3-)  (cytosol)
   Genes: Photobacterium_phosphoreum_S19_bc15__testmultiplegenomes.RAST.CDS.2771

84. nucleoside-triphosphatase (ITP), EC 3.6.1, 3.6.1.5
   H2O + ITP(3-) => H+ + IDP(3-) + phosphate  (cytosol)
   Genes: Photobacterium_phosphoreum_S19_bc15__testmultiplegenomes.RAST.CDS.2868

85. Nucleoside Triphosphate Pyrophosphorylase (ITP), EC 3.6.1.-, 3.6.1.8, 3.6.1.9
   H2O + ITP(3-) => H+ + IMP + Diphosphate  (cytosol)
   Genes: Photobacterium_phosphoreum_S19_bc15__testmultiplegenomes.RAST.CDS.765

Genes: Photobacterium_phosphoreum_S19_bc15__testmultiplegenomes.RAST.CDS.74, Photobacterium_phosphoreum_S19_bc15__testmultiplegenomes.RAST.CDS.1308, Photobacterium_phosphoreum_S19_bc15__testmultiplegenomes.RAST.CDS.2517, Photobacterium_phosphoreum_S19_bc15__testmultiplegenomes.RAST.CDS.259, Photobacterium_phosphoreum_S19_bc15__testmultiplegenomes.RAST.CDS.3038, Photobacterium_phosphoreum_S19_bc15__testmultiplegenomes.RAST.CDS.4119, Photobacterium_phosphoreum_S19_bc15__testmultiplegenomes.RAST.CDS.2706, Photobacterium_phosphoreum_S19_bc15__testmultiplegenomes.RAST.CDS.69, Photobacterium_phosphoreum_S19_bc15__testmultiplegenomes.RAST.CDS.108, Photobacterium_phosphoreum_S19_bc15__testmultiplegenomes.RAST.CDS.3759, Photobacterium_phosphoreum_S19_bc15__testmultiplegenomes.RAST.CDS.43, Photobacterium_phosphoreum_S19_bc15__testmultiplegenomes.RAST.CDS.68, Photobacterium_phosphoreum_S19_bc15__testmultiplegenomes.RAST.CDS.204, Photobacterium_phosphoreum_S19_bc15__testmultiplegenomes.RAST.CDS.205, Photobacterium_phosphoreum_S19_bc15__testmultiplegenomes.RAST.CDS.912, Photobacterium_phosphoreum_S19_bc15__testmultiplegenomes.RAST.CDS.839, Photobacterium_phosphoreum_S19_bc15__testmultiplegenomes.RAST.CDS.1319, Photobacterium_phosphoreum_S19_bc15__testmultiplegenomes.RAST.CDS.2349, Photobacterium_phosphoreum_S19_bc15__testmultiplegenomes.RAST.CDS.232, Photobacterium_phosphoreum_S19_bc15__testmultiplegenomes.RAST.CDS.1320, Photobacterium_phosphoreum_S19_bc15__testmultiplegenomes.RAST.CDS.485, Photobacterium_phosphoreum_S19_bc15__testmultiplegenomes.RAST.CDS.1340, Photobacterium_phosphoreum_S19_bc15__testmultiplegenomes.RAST.CDS.2457, Photobacterium_phosphoreum_S19_bc15__testmultiplegenomes.RAST.CDS.1138, Photobacterium_phosphoreum_S19_bc15__testmultiplegenomes.RAST.CDS.2880, Photobacterium_phosphoreum_S19_bc15__testmultiplegenomes.RAST.CDS.3364, Photobacterium_phosphoreum_S19_bc15__testmultiplegenomes.RAST.CDS.3708, Photobacterium_phosphoreum_S19_bc15__testmultiplegenomes.RAST.CDS.2758, Photobacterium_phosphoreum_S19_bc15__testmultiplegenomes.RAST.CDS.3940, Photobacterium_phosphoreum_S19_bc15__testmultiplegenomes.RAST.CDS.2515, Photobacterium_phosphoreum_S19_bc15__testmultiplegenomes.RAST.CDS.2002, Photobacterium_phosphoreum_S19_bc15__testmultiplegenomes.RAST.CDS.396, Photobacterium_phosphoreum_S19_bc15__testmultiplegenomes.RAST.CDS.397, Photobacterium_phosphoreum_S19_bc15__testmultiplegenomes.RAST.CDS.2759, Photobacterium_phosphoreum_S19_bc15__testmultiplegenomes.RAST.CDS.2771, Photobacterium_phosphoreum_S19_bc15__testmultiplegenomes.RAST.CDS.845, Photobacterium_phosphoreum_S19_bc15__testmultiplegenomes.RAST.CDS.3311, Photobacterium_phosphoreum_S19_bc15__testmultiplegenomes.RAST.CDS.4217, Photobacterium_phosphoreum_S19_bc15__testmultiplegenomes.RAST.CDS.1025, Photobacterium_phosphoreum_S19_bc15__testmultiplegenomes.RAST.CDS.2803, Photobacterium_phosphoreum_S19_bc15__testmultiplegenomes.RAST.CDS.2868, Photobacterium_phosphoreum_S19_bc15__testmultiplegenomes.RAST.CDS.120, Photobacterium_phosphoreum_S19_bc15__testmultiplegenomes.RAST.CDS.838, Photobacterium_phosphoreum_S19_bc15__testmultiplegenomes.RAST.CDS.765, Photobacterium_phosphoreum_S19_bc15__testmultiplegenomes.RAST.CDS.1194, Photobacterium_phosphoreum_S19_bc15__testmultiplegenomes.RAST.CDS.3036, Photobacterium_phosphoreum_S19_bc15__testmultiplegenomes.RAST.CDS.483, Photobacterium_phosphoreum_S19_bc15__testmultiplegenomes.RAST.CDS.1874, Photobacterium_phosphoreum_S19_bc15__testmultiplegenomes.RAST.CDS.1873, Photobacterium_phosphoreum_S19_bc15__testmultiplegenomes.RAST.CDS.1875, Photobacterium_phosphoreum_S19_bc15__testmultiplegenomes.RAST.CDS.2363, Photobacterium_phosphoreum_S19_bc15__testmultiplegenomes.RAST.CDS.2362, Photobacterium_phosphoreum_S19_bc15__testmultiplegenomes.RAST.CDS.2318, Photobacterium_phosphoreum_S19_bc15__testmultiplegenomes.RAST.CDS.399, Photobacterium_phosphoreum_S19_bc15__testmultiplegenomes.RAST.CDS.3825, Photobacterium_phosphoreum_S19_bc15__testmultiplegenomes.RAST.CDS.72, Photobacterium_phosphoreum_S19_bc15__testmultiplegenomes.RAST.CDS.71, Photobacterium_phosphoreum_S19_bc15__testmultiplegenomes.RAST.CDS.2933, Photobacterium_phosphoreum_S19_bc15__testmultiplegenomes.RAST.CDS.930